Clusters of the STRING functional association network
Organism: Prunus persica

DNA topoisomerase, type IIA, domain A, and PPR repeat: PRUPE_8G026200, PRUPE_7G020300, PRUPE_7G161300, PRUPE_4G124200, PRUPE_1G555500, PRUPE_2G062300
Mixed, incl. Munc13 homology 1, and Plant bZIP transcription factors: PRUPE_5G093000, PRUPE_3G083000, PRUPE_2G062100, PRUPE_1G361100, PRUPE_3G025300
Mixed, incl. Pentatricopeptide repeat-containing protein At1g15510-like, and Lateral root morphogenesis: PRUPE_5G192400, PRUPE_4G025500, PRUPE_3G233200, PRUPE_2G043400, PRUPE_1G113200, PRUPE_1G486300
Mixed, incl. Fanconi anaemia nuclear complex, and Phosphorylase superfamily: PRUPE_8G216500, PRUPE_7G151800, PRUPE_7G230900, PRUPE_6G240300, PRUPE_6G315600, PRUPE_5G117900, PRUPE_2G204400, PRUPE_1G140100, PRUPE_1G321500, PRUPE_7G269600, PRUPE_7G211900, PRUPE_8G004900, PRUPE_4G015100, PRUPE_3G210100, PRUPE_2G204100, PRUPE_1G555700
Mixed, incl. Fanconi anaemia nuclear complex, and ATP-dependent protease La (LON) substrate-binding domain: PRUPE_8G216500, PRUPE_7G151800, PRUPE_7G230900, PRUPE_6G315600, PRUPE_5G117900, PRUPE_2G204400, PRUPE_1G140100, PRUPE_1G321500, PRUPE_7G211900, PRUPE_3G210100, PRUPE_1G555700
Mixed, incl. ATP-dependent protease La (LON) substrate-binding domain , and Phosphorylase superfamily: PRUPE_6G315600, PRUPE_5G117900, PRUPE_2G204400, PRUPE_1G321500, PRUPE_1G555700
Fanconi anaemia nuclear complex, and Ubiquitin-conjugating enzyme, active site: PRUPE_8G216500, PRUPE_7G151800, PRUPE_7G230900, PRUPE_7G211900, PRUPE_3G210100
Mixed, incl. Outer mitochondrial membrane protein complex, and TraB/PryY-like: PRUPE_8G067700, PRUPE_8G169100, PRUPE_8G107900, PRUPE_5G206000, PRUPE_2G275300, PRUPE_1G506700, PRUPE_7G104600, PRUPE_3G220000, PRUPE_4G160700, PRUPE_3G306200, PRUPE_1G508000
Outer mitochondrial membrane protein complex, and TraB/PryY-like: PRUPE_8G107900, PRUPE_5G206000, PRUPE_1G506700, PRUPE_3G220000, PRUPE_3G306200, PRUPE_1G508000
Mostly uncharacterized, incl. Methyltransferase, alpha-helical capping domain, and Uncharacterized protein At4g06598-like: PRUPE_8G230100, PRUPE_7G047100, PRUPE_7G213200, PRUPE_7G213300, PRUPE_6G106200, PRUPE_5G174400, PRUPE_5G228500, PRUPE_5G228700, PRUPE_3G148700, PRUPE_3G292900, PRUPE_3G257900, PRUPE_2G097900, PRUPE_2G293600, PRUPE_1G157300, PRUPE_1G538500, PRUPE_8G018500, PRUPE_7G228700, PRUPE_2G072200, PRUPE_2G097100, PRUPE_3G123000, PRUPE_1G157700, PRUPE_1G330600, PRUPE_1G158000
Mostly uncharacterized, incl. Uncharacterized protein At4g06598-like, and Fatty-acid-binding protein 1: PRUPE_7G047100, PRUPE_7G213200, PRUPE_7G213300, PRUPE_6G106200, PRUPE_5G228500, PRUPE_5G228700, PRUPE_3G148700, PRUPE_3G292900, PRUPE_3G257900, PRUPE_2G097900, PRUPE_2G293600, PRUPE_1G157300, PRUPE_8G018500, PRUPE_7G228700, PRUPE_2G072200, PRUPE_3G123000, PRUPE_1G157700
Mixed, incl. MULE transposase domain, and Heavy-metal-associated domain: PRUPE_6G106200, PRUPE_3G257900, PRUPE_8G018500, PRUPE_7G228700, PRUPE_1G157700
Mixed, incl. Uncharacterized protein At4g06598-like, and Fatty-acid-binding protein 1: PRUPE_7G213200, PRUPE_3G148700, PRUPE_3G292900, PRUPE_2G097900, PRUPE_2G072200
Mixed, incl. Regulation of DNA demethylation, and Protein IDA-like: PRUPE_7G053900, PRUPE_7G135900, PRUPE_6G055100, PRUPE_6G084200, PRUPE_6G328400, PRUPE_3G151900, PRUPE_1G000700, PRUPE_8G024400, PRUPE_6G159700, PRUPE_7G136000, PRUPE_7G245300, PRUPE_5G005900, PRUPE_4G067000, PRUPE_1G429400
Protein IDA-like, and C-terminally encoded peptide: PRUPE_7G135900, PRUPE_6G328400, PRUPE_8G024400, PRUPE_6G159700, PRUPE_7G136000, PRUPE_4G067000
Regulation of DNA demethylation: PRUPE_7G053900, PRUPE_6G055100, PRUPE_6G084200, PRUPE_1G000700, PRUPE_5G005900
Mixed, incl. Prostanoid metabolic process, and Gamma-glutamylaminecyclotransferase: PRUPE_8G255100, PRUPE_4G034400, PRUPE_2G225500, PRUPE_1G023900, PRUPE_1G070400, PRUPE_1G102900, PRUPE_8G192500, PRUPE_5G034600, PRUPE_5G243200, PRUPE_5G233700, PRUPE_5G027800, PRUPE_5G140000, PRUPE_2G328600, PRUPE_1G192600, PRUPE_2G165000, PRUPE_1G007300, PRUPE_1G362400
Prostanoid metabolic process, and Gamma-glutamylaminecyclotransferase: PRUPE_8G255100, PRUPE_1G102900, PRUPE_5G034600, PRUPE_5G233700, PRUPE_5G140000, PRUPE_2G328600, PRUPE_1G007300, PRUPE_1G362400
Mixed, incl. Cilium, and Adenosine deaminase/editase: PRUPE_4G034400, PRUPE_2G225500, PRUPE_1G023900, PRUPE_1G070400, PRUPE_8G192500, PRUPE_5G243200, PRUPE_2G165000
Mixed, incl. Sugar phosphate transporter domain, and peptidyl-L-cysteine S-palmitoylation: PRUPE_8G134400, PRUPE_8G184000, PRUPE_7G020700, PRUPE_7G054100, PRUPE_7G022600, PRUPE_7G126200, PRUPE_7G127600, PRUPE_7G127800, PRUPE_6G063400, PRUPE_6G190400, PRUPE_6G292100, PRUPE_5G080000, PRUPE_5G200300, PRUPE_4G024500, PRUPE_4G207800, PRUPE_4G279500, PRUPE_3G168000, PRUPE_3G280300, PRUPE_2G089900, PRUPE_2G164600, PRUPE_2G207900, PRUPE_2G210100, PRUPE_2G270900, PRUPE_1G113400, PRUPE_1G425700, PRUPE_1G430100, PRUPE_1G492800, PRUPE_8G191400, PRUPE_8G183900, PRUPE_8G268500, PRUPE_8G184100, PRUPE_8G040500, PRUPE_7G066900, PRUPE_7G123900, PRUPE_7G119100, PRUPE_6G257900, PRUPE_6G042100, PRUPE_6G235800, PRUPE_6G224600, PRUPE_5G103500, PRUPE_4G075500, PRUPE_4G148000, PRUPE_6G026800, PRUPE_4G170300, PRUPE_6G168000, PRUPE_4G179800, PRUPE_2G262200, PRUPE_2G209800, PRUPE_2G144500, PRUPE_2G090000, PRUPE_2G177100, PRUPE_2G011700, PRUPE_1G138900, PRUPE_2G177700, PRUPE_1G425400, PRUPE_1G071900, PRUPE_1G430200
Mixed, incl. Sugar phosphate transporter domain, and peptidyl-L-cysteine S-palmitoylation: PRUPE_8G184000, PRUPE_7G020700, PRUPE_7G054100, PRUPE_7G022600, PRUPE_7G126200, PRUPE_7G127600, PRUPE_7G127800, PRUPE_6G063400, PRUPE_6G190400, PRUPE_6G292100, PRUPE_5G080000, PRUPE_5G200300, PRUPE_4G024500, PRUPE_4G207800, PRUPE_4G279500, PRUPE_3G168000, PRUPE_3G280300, PRUPE_2G164600, PRUPE_2G207900, PRUPE_2G210100, PRUPE_2G270900, PRUPE_1G425700, PRUPE_1G492800, PRUPE_8G191400, PRUPE_8G183900, PRUPE_8G268500, PRUPE_8G184100, PRUPE_8G040500, PRUPE_7G066900, PRUPE_7G123900, PRUPE_6G257900, PRUPE_6G042100, PRUPE_6G235800, PRUPE_6G224600, PRUPE_5G103500, PRUPE_4G148000, PRUPE_6G026800, PRUPE_6G168000, PRUPE_4G179800, PRUPE_2G262200, PRUPE_2G209800, PRUPE_2G144500, PRUPE_2G177100, PRUPE_2G011700, PRUPE_1G138900, PRUPE_2G177700, PRUPE_1G425400, PRUPE_1G071900
Mixed, incl. Sugar phosphate transporter domain, and Beta-galactosidase, beta-sandwich domain: PRUPE_8G184000, PRUPE_7G054100, PRUPE_7G126200, PRUPE_6G063400, PRUPE_6G292100, PRUPE_4G024500, PRUPE_4G207800, PRUPE_4G279500, PRUPE_3G280300, PRUPE_2G164600, PRUPE_2G210100, PRUPE_1G425700, PRUPE_1G492800, PRUPE_8G183900, PRUPE_8G268500, PRUPE_8G184100, PRUPE_8G040500, PRUPE_7G066900, PRUPE_7G123900, PRUPE_6G042100, PRUPE_6G235800, PRUPE_6G224600, PRUPE_4G148000, PRUPE_6G026800, PRUPE_6G168000, PRUPE_2G262200, PRUPE_2G209800, PRUPE_1G138900, PRUPE_2G177700, PRUPE_1G425400, PRUPE_1G071900
Mixed, incl. UDP-galactose transmembrane transport, and UDP-xylose transmembrane transport: PRUPE_8G184000, PRUPE_6G063400, PRUPE_4G279500, PRUPE_1G425700, PRUPE_1G492800, PRUPE_8G183900, PRUPE_8G268500, PRUPE_8G184100, PRUPE_8G040500, PRUPE_7G066900, PRUPE_6G224600, PRUPE_4G148000, PRUPE_6G026800, PRUPE_2G177700, PRUPE_1G425400, PRUPE_1G071900
Mixed, incl. UDP-galactose transmembrane transport, and Beta-galactosidase, beta-sandwich domain: PRUPE_8G184000, PRUPE_6G063400, PRUPE_4G279500, PRUPE_1G425700, PRUPE_1G492800, PRUPE_8G268500, PRUPE_8G184100, PRUPE_6G224600, PRUPE_4G148000, PRUPE_1G425400
Beta-galactosidase, beta-sandwich domain, and Mucilage extrusion from seed coat: PRUPE_4G279500, PRUPE_1G425700, PRUPE_1G492800, PRUPE_8G268500, PRUPE_6G224600
Mixed, incl. UDP-xylose transmembrane transport, and Peptidase S33: PRUPE_8G183900, PRUPE_8G040500, PRUPE_7G066900, PRUPE_6G026800, PRUPE_2G177700, PRUPE_1G071900
Mixed, incl. Zinc finger, A20-type, and RING finger protein Unkempt-like: PRUPE_6G066100, PRUPE_6G127400, PRUPE_3G100300, PRUPE_2G251000, PRUPE_1G586200
Mixed, incl. Sugar phosphate transporter domain, and Thioredoxin-like 3-1/3-2: PRUPE_7G054100, PRUPE_7G126200, PRUPE_6G292100, PRUPE_4G024500, PRUPE_4G207800, PRUPE_3G280300, PRUPE_2G164600, PRUPE_2G210100, PRUPE_7G123900, PRUPE_6G042100, PRUPE_6G235800, PRUPE_6G168000, PRUPE_2G262200, PRUPE_2G209800, PRUPE_1G138900
Mixed, incl. Thioredoxin-like 3-1/3-2, and Synaptotagmin, plant: PRUPE_7G054100, PRUPE_7G126200, PRUPE_2G210100, PRUPE_7G123900, PRUPE_6G235800, PRUPE_2G209800
Mixed, incl. UDP-galactose transmembrane transport, and Xyloglucan metabolic process: PRUPE_6G292100, PRUPE_3G280300, PRUPE_2G164600, PRUPE_6G168000, PRUPE_1G138900
Mixed, incl. E3 ubiquitin-protein ligase RFWD3, and protein-DNA covalent cross-linking: PRUPE_7G020700, PRUPE_7G127600, PRUPE_7G127800, PRUPE_6G190400, PRUPE_5G080000, PRUPE_5G200300, PRUPE_3G168000, PRUPE_2G207900, PRUPE_2G270900, PRUPE_8G191400, PRUPE_6G257900, PRUPE_5G103500, PRUPE_4G179800, PRUPE_2G144500, PRUPE_2G177100, PRUPE_2G011700
Mixed, incl. E3 ubiquitin-protein ligase RFWD3, and SOS response associated peptidase-like: PRUPE_7G127600, PRUPE_7G127800, PRUPE_6G190400, PRUPE_5G080000, PRUPE_5G200300, PRUPE_3G168000, PRUPE_2G207900, PRUPE_8G191400, PRUPE_6G257900, PRUPE_2G144500, PRUPE_2G011700
E3 ubiquitin-protein ligase RFWD3, and Surfactant metabolism: PRUPE_7G127600, PRUPE_5G080000, PRUPE_5G200300, PRUPE_2G207900, PRUPE_6G257900, PRUPE_2G144500
Cas1p 10 TM acyl transferase domain, and Sialate O-acetylesterase domain: PRUPE_8G134400, PRUPE_1G113400, PRUPE_4G075500, PRUPE_4G170300, PRUPE_1G430200
Mixed, incl. Acyl-CoA desaturase, and Pyruvate transport: PRUPE_8G187200, PRUPE_8G155800, PRUPE_8G244000, PRUPE_7G109600, PRUPE_7G249700, PRUPE_6G124100, PRUPE_6G292400, PRUPE_5G026600, PRUPE_5G057500, PRUPE_5G069100, PRUPE_5G133300, PRUPE_5G153900, PRUPE_4G228800, PRUPE_4G229600, PRUPE_4G229300, PRUPE_4G228900, PRUPE_4G259100, PRUPE_3G011000, PRUPE_3G207000, PRUPE_3G207800, PRUPE_2G168500, PRUPE_2G175600, PRUPE_2G184000, PRUPE_2G318500, PRUPE_1G101700, PRUPE_1G133100, PRUPE_1G150600, PRUPE_1G175300, PRUPE_1G210200, PRUPE_1G230600, PRUPE_1G248800, PRUPE_1G527700, PRUPE_8G063200, PRUPE_7G236600, PRUPE_6G219000, PRUPE_6G335200, PRUPE_6G268400, PRUPE_8G134700, PRUPE_8G103400, PRUPE_5G115400, PRUPE_6G246500, PRUPE_6G219200, PRUPE_4G185600, PRUPE_6G010200, PRUPE_4G012300, PRUPE_4G229200, PRUPE_4G229000, PRUPE_3G087200, PRUPE_4G150500, PRUPE_4G228700, PRUPE_3G207600, PRUPE_4G229500, PRUPE_4G050500, PRUPE_4G223400, PRUPE_3G005400, PRUPE_1G393800, PRUPE_1G030900, PRUPE_1G518400, PRUPE_1G549700, PRUPE_1G584200
Mixed, incl. Acyl-CoA desaturase, and Pyruvate transport: PRUPE_8G187200, PRUPE_8G155800, PRUPE_8G244000, PRUPE_7G249700, PRUPE_6G292400, PRUPE_5G026600, PRUPE_5G057500, PRUPE_5G069100, PRUPE_5G133300, PRUPE_5G153900, PRUPE_4G228800, PRUPE_4G229600, PRUPE_4G229300, PRUPE_4G228900, PRUPE_4G259100, PRUPE_3G011000, PRUPE_3G207000, PRUPE_3G207800, PRUPE_2G184000, PRUPE_2G318500, PRUPE_1G101700, PRUPE_1G150600, PRUPE_1G175300, PRUPE_1G210200, PRUPE_1G230600, PRUPE_1G527700, PRUPE_8G063200, PRUPE_6G219000, PRUPE_6G335200, PRUPE_8G103400, PRUPE_5G115400, PRUPE_6G246500, PRUPE_6G219200, PRUPE_4G185600, PRUPE_6G010200, PRUPE_4G012300, PRUPE_4G229200, PRUPE_4G229000, PRUPE_3G087200, PRUPE_4G228700, PRUPE_3G207600, PRUPE_4G229500, PRUPE_4G050500, PRUPE_4G223400, PRUPE_3G005400, PRUPE_1G393800, PRUPE_1G030900, PRUPE_1G518400, PRUPE_1G584200
Mixed, incl. Acyl-CoA desaturase, and Haemolysin-III related: PRUPE_8G187200, PRUPE_8G155800, PRUPE_8G244000, PRUPE_7G249700, PRUPE_6G292400, PRUPE_5G057500, PRUPE_5G069100, PRUPE_5G133300, PRUPE_4G228800, PRUPE_4G229600, PRUPE_4G229300, PRUPE_4G228900, PRUPE_4G259100, PRUPE_3G011000, PRUPE_2G318500, PRUPE_1G101700, PRUPE_1G150600, PRUPE_1G210200, PRUPE_1G230600, PRUPE_6G335200, PRUPE_8G103400, PRUPE_6G246500, PRUPE_6G219200, PRUPE_4G185600, PRUPE_6G010200, PRUPE_4G229200, PRUPE_4G229000, PRUPE_3G087200, PRUPE_4G228700, PRUPE_4G229500, PRUPE_1G030900
Mixed, incl. Haemolysin-III related, and Ancient conserved domain protein family: PRUPE_8G187200, PRUPE_8G155800, PRUPE_8G244000, PRUPE_7G249700, PRUPE_6G292400, PRUPE_5G057500, PRUPE_4G228800, PRUPE_3G011000, PRUPE_1G101700, PRUPE_1G150600, PRUPE_6G335200, PRUPE_6G246500, PRUPE_6G219200, PRUPE_4G185600, PRUPE_4G229200, PRUPE_4G228700, PRUPE_4G229500
Mixed, incl. Haemolysin-III related, and Ancient conserved domain protein family: PRUPE_8G187200, PRUPE_8G155800, PRUPE_8G244000, PRUPE_7G249700, PRUPE_5G057500, PRUPE_3G011000, PRUPE_1G101700, PRUPE_1G150600, PRUPE_6G335200, PRUPE_6G246500, PRUPE_6G219200, PRUPE_4G185600
Haemolysin-III related, and Ancient conserved domain protein family: PRUPE_8G187200, PRUPE_8G155800, PRUPE_5G057500, PRUPE_1G150600, PRUPE_6G219200
